Organism: Ostreococcus lucimarinus
Source: MapMan bin assignment (Mercator4 X4, Ensembl Plants 39)

Component (1):
Spt4

SPT5 component (1):
GTA3501

MapMan bin: RNA biosynthesis > RNA polymerase II-dependent transcription > SPT4/5 transcription elongation factor complex
Identifier: 15.3.4
Parent bin: RNA biosynthesis > RNA polymerase II-dependent transcription
Child terms with annotated genes: RNA biosynthesis > RNA polymerase II-dependent transcription > SPT4/5 transcription elongation factor complex > SPT4 component (1); RNA biosynthesis > RNA polymerase II-dependent transcription > SPT4/5 transcription elongation factor complex > SPT5 component (1)
